EMBL GEMs Kroppenstedtia eburnea DSM 45196: Glycine, serine, alanine, and threonine metabolism
Organism: Kroppenstedtia eburnea DSM 45196
3 reactions and 2 genes.
The model file names no subsystems; reactions are grouped by the subsystem or pathway that their identifiers have in BiGG, VMH, KEGG or MetaCyc, so a group may be only a fragment of its pathway.

1. HSDx, EC 1.1.1.3
   L-Homoserine + NAD+ <=> L-Aspartate 4-semialdehyde + H+ + NADH  (cytosol)
   Genes: WP_084190132.1

2. L-allo-Threonine Aldolase, EC 4.1.2.5
   L-Allo-threonine => Acetaldehyde + Glycine  (cytosol)
   Genes: WP_076524709.1

3. Threonine aldolase, EC 4.1.2.5
   L-Threonine => Acetaldehyde + Glycine  (cytosol)
   Genes: WP_076524709.1